Pathway: Calcium signaling pathway - Opisthocomus hoazin (hoatzin)
KEGG pathway oha04020
Organism: Opisthocomus hoazin (hoatzin) (Eukaryotes > Animals > Birds > other Neoaves)
Genes are placed on KEGG's reference pathway by orthology. The organism may not use every step.
Class: Environmental Information Processing > Signal transduction

## Interactions and regulation (reference wiring, genes placed by orthology)
* Key: -> activation, -| inhibition, => induced expression, =| repressed expression, --- binding, -+- dissociation, ..> indirect effect, -/- lost interaction, ... state change.
* SLC8A2/SLC8A3/SLC8A1 is linked to Sodium cation and Calcium cation (relation type not given)
* CHRM3 group (CHRM3, CHRM5, ADRB1, ADRB2, DRD1, HRH2, HTR4, HTR5A, HTR6, HTR7, ADORA2A, ADORA2B, DRD5, 104329642 [HRH2], 104329597 [HTR7], 104330472 [DRD5], 104338556 [DRD5]) -> GNAS
* GNAS -> ADCY1 group (ADCY1, ADCY2, ADCY3, ADCY7, ADCY8, ADCY9)
* ADCY1 group is linked to PRKACB via 3',5'-Cyclic AMP
* PRKACB -| PLN (phosphorylation)
* PLN -| ATP2A3/ATP2A2
* ATP2A3/ATP2A2 is linked to Calcium cation (relation type not given)
* ATP2B4/ATP2B1/ATP2B2 is linked to Calcium cation (relation type not given)
* STIM1/STIM2 -> ORAI1/ORAI2
* ORAI1/ORAI2 is linked to Calcium cation (relation type not given)
* SLN -| ATP2A3/ATP2A2
* CACNA1C/CACNA1D/CACNA1S is linked to Calcium cation (relation type not given)
* CACNA1C/CACNA1D/CACNA1S -> RYR2/RYR3
* RYR2/RYR3 is linked to Calcium cation (relation type not given)
* CACNA1B/CACNA1E is linked to Calcium cation (relation type not given)
* CACNA1G/CACNA1H/CACNA1I is linked to Calcium cation (relation type not given)
* CHRNA7 group (CHRNA7, GRIN1, GRIN2A, GRIN2B, GRIN2C, GRIN3A, P2RX1, P2RX4, P2RX5, P2RX7, 104339335 [CHRNA7]) is linked to Calcium cation (relation type not given)
* F2R group (F2R, BDKRB1, BDKRB2, CHRM2, CHRM3, ADRA1A, ADRA1B, ADRA1D, HRH1, HTR2B, HTR2C, HTR2A, AGTR1, GRPR, CCKAR, CXCR4, EDNRA, EDNRB, NTSR1, TACR1, TACR2, TACR3, AVPR1B, OXTR, LHCGR, PTGFR, PTAFR, TRHR, CYSLTR1, CYSLTR2, GRM1, GRM5, 104333414 [EDNRB], 104328832 [TRHR]) -> GNAQ/GNA11/GNA14
* CASQ2 --- the complex of TRDN + ASPH + RYR2/RYR3

## Genes
* SLC8A2 (104334204): LOW QUALITY PROTEIN: sodium/calcium exchanger 2-like [K05849]
* SLC8A3 (104334255): sodium/calcium exchanger 3 isoform X1 [K05849]
* SLC8A1 (104339578): sodium/calcium exchanger 1 isoform X1 [K05849]
* ATP2B4 (104328199): plasma membrane calcium-transporting ATPase 4 isoform X1 [K05850; EC 7.2.2.10]
* ATP2B1 (104330962): plasma membrane calcium-transporting ATPase 1 isoform X1 [K05850; EC 7.2.2.10]
* ATP2B2 (104332055): plasma membrane calcium-transporting ATPase 2 isoform X1 [K05850; EC 7.2.2.10]
* CHRM3 (104328297): muscarinic acetylcholine receptor M3 [K04131]
* CHRM5 (104326956): muscarinic acetylcholine receptor M5 [K04133]
* ADORA2A (104328228): adenosine receptor A2a [K04266]
* ADORA2B (104339607): adenosine receptor A2b [K04267]
* ADRB1 (104329509): LOW QUALITY PROTEIN: beta-1 adrenergic receptor [K04141]
* ADRB2 (104332208): beta-2 adrenergic receptor [K04142]
* DRD1 (104326343): D(1A) dopamine receptor [K04144]
* 104330472: D(1C) dopamine receptor-like [K05840]
* DRD5 (104331088): D(1B) dopamine receptor [K05840]
* 104338556: D(1) dopamine receptor-like [K05840]
* 104329642: histamine H2 receptor-like [K04150]
* HRH2 (104336767): histamine H2 receptor [K04150]
* HTR4 (104330559): LOW QUALITY PROTEIN: 5-hydroxytryptamine receptor 4 [K04160]
* HTR5A (104337187): 5-hydroxytryptamine receptor 5A [K04161]
* HTR6 (104335970): 5-hydroxytryptamine receptor 6 [K04162]
* 104329597: 5-hydroxytryptamine receptor 7-like [K04163]
* HTR7 (104330467): 5-hydroxytryptamine receptor 7 [K04163]
* GNAS (104328796): guanine nucleotide-binding protein G(s) subunit alpha isoforms short isoform X1 [K04632]
* ADCY1 (104334085): adenylate cyclase type 1 [K08041; EC 4.6.1.1]
* ADCY2 (104337731): adenylate cyclase type 2 [K08042; EC 4.6.1.1]
* ADCY3 (104334752): LOW QUALITY PROTEIN: adenylate cyclase type 3 [K08043; EC 4.6.1.1]
* ADCY7 (104338983): adenylate cyclase type 7 [K08047; EC 4.6.1.1]
* ADCY8 (104335886): adenylate cyclase type 8 [K08048; EC 4.6.1.1]
* ADCY9 (104331018): adenylate cyclase type 9 [K08049; EC 4.6.1.1]
* PRKACB (104338831): cAMP-dependent protein kinase catalytic subunit beta isoform X1 [K04345; EC 2.7.11.11]
* PLN (104338780): cardiac phospholamban [K05852]
* SLN (104333045): sarcolipin [K22642]
* ATP2A3 (104328817): LOW QUALITY PROTEIN: sarcoplasmic/endoplasmic reticulum calcium ATPase 3 [K05853; EC 7.2.2.10]
* ATP2A2 (104331862): LOW QUALITY PROTEIN: sarcoplasmic/endoplasmic reticulum calcium ATPase 2 [K05853; EC 7.2.2.10]
* STIM1 (104331926): stromal interaction molecule 1 [K16059]
* STIM2 (104329213): stromal interaction molecule 2 [K18196]
* ORAI1 (104339351): calcium release-activated calcium channel protein 1 [K16056]
* ORAI2 (104328631): protein orai-2 [K16057]
* CACNA1C (104330270): voltage-dependent L-type calcium channel subunit alpha-1C [K04850]
* CACNA1D (104338432): LOW QUALITY PROTEIN: voltage-dependent L-type calcium channel subunit alpha-1D [K04851]
* CACNA1S (104337830): voltage-dependent L-type calcium channel subunit alpha-1S [K04857]
* CACNA1B (104335646): voltage-dependent N-type calcium channel subunit alpha-1B [K04849]
* CACNA1E (104333734): voltage-dependent R-type calcium channel subunit alpha-1E [K04852]
* CACNA1G (104335194): LOW QUALITY PROTEIN: voltage-dependent T-type calcium channel subunit alpha-1G [K04854]
* CACNA1H (104327457): LOW QUALITY PROTEIN: B9 domain-containing protein 1 [K04855]
* CACNA1I (104329866): voltage-dependent T-type calcium channel subunit alpha-1I [K04856]
* CHRNA7 (104330691): CHRNA7-FAM7A fusion protein [K04809]
* 104339335: neuronal acetylcholine receptor subunit alpha-7-like [K04809]
* GRIN1 (104335384): glutamate receptor ionotropic, NMDA 1 [K05208]
* GRIN2A (104330994): glutamate receptor ionotropic, NMDA 2A [K05209]
* GRIN2B (104329846): glutamate receptor ionotropic, NMDA 2B [K05210]
* GRIN2C (104337042): glutamate receptor ionotropic, NMDA 2C [K05211]
* GRIN3A (104326660): glutamate receptor ionotropic, NMDA 3A [K05213]
* P2RX1 (104328807): P2X purinoceptor 1 [K05215]
* P2RX4 (104339355): P2X purinoceptor 4 [K05218]
* P2RX5 (104339640): P2X purinoceptor 5 [K05219]
* P2RX7 (104339354): P2X purinoceptor 7 [K05220]
* RYR2 (104328308): ryanodine receptor 2 [K04962]
* RYR3 (104326980): ryanodine receptor 3 [K04963]
* TRDN (104327086): triadin [K23449]
* CASQ2 (104335866): calsequestrin-2 [K23445]
* ASPH (104332310): aspartyl/asparaginyl beta-hydroxylase [K00476; EC 1.14.11.16]
* CYSLTR1 (104327971): cysteinyl leukotriene receptor 1 [K04322]
* CYSLTR2 (104336964): cysteinyl leukotriene receptor 2 [K04323]
* CHRM2 (104327993): muscarinic acetylcholine receptor M2 [K04130]
* ADRA1A (104335159): alpha-1A adrenergic receptor [K04135]
* ADRA1B (104330557): alpha-1B adrenergic receptor [K04136]
* ADRA1D (104329602): LOW QUALITY PROTEIN: alpha-1D adrenergic receptor [K04137]
* AGTR1 (104338759): type-1 angiotensin II receptor [K04166]
* EDNRA (104337008): endothelin-1 receptor isoform X1 [K04197]
* 104333414: endothelin [K04198]
* EDNRB (104336650): endothelin [K04198]
* F2R (104336027): proteinase-activated receptor 1 [K03914]
* GRM1 (104327220): metabotropic glutamate receptor 1 isoform X1 [K04603]
* GRM5 (104327636): metabotropic glutamate receptor 5 [K04604]
* GRPR (104334971): gastrin-releasing peptide receptor [K04169]
* HRH1 (104332052): histamine H1 receptor [K04149]
* HTR2B (104326437): 5-hydroxytryptamine receptor 2B [K04157]
* HTR2C (104335708): 5-hydroxytryptamine receptor 2C isoform X1 [K04157]
* HTR2A (104336924): 5-hydroxytryptamine receptor 2A [K04157]
* LHCGR (104331976): LOW QUALITY PROTEIN: lutropin-choriogonadotropic hormone receptor [K04248]
* NTSR1 (104328887): neurotensin receptor type 1 [K04211]
* OXTR (104334377): oxytocin receptor [K04229]
* AVPR1B (104338907): LOW QUALITY PROTEIN: vasopressin V1b receptor [K04227]
* PTAFR (104328069): platelet-activating factor receptor [K04279]
* PTGFR (104338826): prostaglandin F2-alpha receptor isoform X1 [K04262]
* BDKRB1 (104331559): B1 bradykinin receptor [K03915]
* BDKRB2 (104331506): B2 bradykinin receptor [K03916]
* TACR1 (104338075): substance-P receptor [K04222]
* TACR2 (104338409): substance-K receptor [K04223]
* TACR3 (104329754): neuromedin-K receptor [K04224]
* 104328832: thyrotropin-releasing hormone receptor-like [K04282]
* TRHR (104337967): thyrotropin-releasing hormone receptor [K04282]
* CCKAR (104329214): cholecystokinin receptor type [K04194]
* CXCR4 (104333267): C-X-C chemokine receptor type 4 [K04189]
* GNAQ (104333384): guanine nucleotide-binding protein G(q) subunit alpha [K04634]
* GNA11 (104335025): guanine nucleotide-binding protein subunit alpha-11 isoform X1 [K04635]
* GNA14 (104333383): guanine nucleotide-binding protein subunit alpha-14 isoform X1 [K04636]
* EGF (104327240): pro-epidermal growth factor [K04357]
* PDGFA (104329111): platelet-derived growth factor subunit [K04359]
* PDGFB (104329862): platelet-derived growth factor subunit [K17386]
* PDGFC (104331666): platelet-derived growth factor [K05450]
